Upstream protein: PTGS2
Organism: Homo sapiens
Modification: phosphorylation
Evidence: text mining, prediction, high-throughput screens or automatic expansion of pathway diagrams; not curated as such by hand; the effect may be indirect
Protein name: Prostaglandin G/H synthase 2

Proteins and sites reported downstream:
1. CTNNB1: Ser646 [REACH; PMID 22652293]
2. MAPT: Ser400 [REACH; PMID 29245902]; Ser519 [REACH, Sparser; PMID 29245902]
3. MYL12B: Thr19 [REACH; PMID 25575814]; Ser20 [REACH; PMID 25575814]
4. PPP1R12A: Ser20 [REACH; PMID 25575814]; Thr696 [REACH; PMID 25575814]
5. PTEN: Ser380 [REACH; PMID 20854947]; Thr382 [REACH; PMID 20854947]
6. PTK2: Ser722 [REACH; PMID 24021281]
7. STAT3: Ser727 [BEL-Large-Corpus; PMID 16278387]